# Styrene degradation - Aeromonas bestiarum
KEGG pathway abes00643
Organism: Aeromonas bestiarum (Prokaryotes > Bacteria > other Gammaproteobacteria > Aeromonas)
Derived from the reference map by orthology, which does not show that the pathway is active here.
Class: Metabolism > Xenobiotics biodegradation and metabolism

[Reactions]
* Homogentisate => 4-Maleylacetoacetate. Homogentisate + Oxygen <=> 4-Maleylacetoacetate (R02519, EC 1.13.11.5). Catalysed by homogentisate 1,2-dioxygenase: IU367_08385.
* 4-Maleylacetoacetate <=> 4-Fumarylacetoacetate (R03181, EC 5.2.1.2). Catalysed by maleylacetoacetate isomerase: maiA (IU367_08395).
* 4-Fumarylacetoacetate => Fumarate + Acetoacetate. Acetoacetate + Fumarate <=> 4-Fumarylacetoacetate + H2O (R01364, EC 3.7.1.2). Catalysed by fumarylacetoacetate (FAA) hydrolase: IU367_08390.
* Acrylamide => Acrylic acid. Acrylic acid + Ammonia <=> Acrylamide + H2O (R05551, EC 3.5.1.4). Catalysed by amidase: IU367_18015.
* 2-Phenylacetamide => Phenylacetic acid. 2-Phenylacetamide + H2O <=> Phenylacetic acid + Ammonia (R02540, EC 3.5.1.4). Catalysed by amidase: IU367_18015.
